KBase model GCF_000020565.1: Purine metabolism
Organism: Candidatus Amoebophilus asiaticus 5a2
24 reactions and 11 genes.
The model file names no subsystems; reactions are grouped by the subsystem or pathway that their identifiers have in BiGG, VMH, KEGG or MetaCyc, so a group may be only a fragment of its pathway.

1. guanosine-3',5'-bis(diphosphate) 3'-diphosphohydrolase, EC 3.1.7.2
   H2O + Guanosine 3',5'-bis(diphosphate) → PPi + GDP  (cytosol)
   Genes: AASI_RS05155 and AASI_RS06065 and AASI_RS05310 and AASI_RS01165

2. ATP:AMP phosphotransferase, EC 2.7.4.3
   ATP + AMP + H+ ⇌ 2 ADP  (cytosol)
   Genes: AASI_RS01315

3. rxn04457
   5-Hydroxy-2-oxo-4-ureido-2,5-dihydro-1H-imidazole-5-carboxylate → CO2 + (R)-Allantoin  (cytosol)

4. ATP:GDP phosphotransferase, EC 2.7.4.6
   ATP + GDP ⇌ ADP + GTP  (cytosol)
   Genes: AASI_RS02425

5. ATP:IDP phosphotransferase, EC 2.7.4.6
   ATP + IDP ⇌ ADP + ITP  (cytosol)
   Genes: AASI_RS02425

6. 2'-Deoxyadenosine 5'-diphosphate:oxidized-thioredoxin 2'-oxidoreductase, EC 1.17.4.1
   ADP + trdrd → H2O + dADP + trdox  (cytosol)
   Genes: AASI_RS02750 or AASI_RS02755

7. ATP:dAMP phosphotransferase, EC 2.7.4.11, 2.7.4.3
   ATP + H+ + dAMP ⇌ ADP + dADP  (cytosol)
   Genes: AASI_RS01315

8. ATP:dADP phosphotransferase, EC 2.7.4.6
   ATP + dADP ⇌ ADP + dATP  (cytosol)
   Genes: AASI_RS02425

9. ATP:GTP 3'-diphosphotransferase, EC 2.7.6.5
   ATP + GTP ⇌ AMP + 2 H+ + Guanosine 5'-triphosphate,3'-diphosphate  (cytosol)
   Genes: (AASI_RS07485 and AASI_RS03595 and AASI_RS07660) or (AASI_RS05155 and AASI_RS05310 and AASI_RS06065 and AASI_RS01165)

10. 2'-Deoxyguanosine 5'-diphosphate:oxidized-thioredoxin 2'-oxidoreductase, EC 1.17.4.1
   GDP + trdrd → H2O + dGDP + trdox  (cytosol)
   Genes: AASI_RS02750 or AASI_RS02755

11. ATP:dGDP phosphotransferase, EC 2.7.4.6
   ATP + dGDP ⇌ ADP + dGTP  (cytosol)
   Genes: AASI_RS02425

12. 5'-Phosphoribosylformylglycinamide:L-glutamine amido-ligase (ADP-forming), EC 6.3.5.3
   H2O + ATP + L-Glutamine + N-Formyl-GAR → ADP + Phosphate + L-Glutamate + H+ + 5'-Phosphoribosylformylglycinamidine  (cytosol)

13. 2-(Formamido)-N1-(5-phosphoribosyl)acetamidine cyclo-ligase (ADP-forming), EC 6.3.3.1
   ATP + 5'-Phosphoribosylformylglycinamidine → ADP + Phosphate + H+ + AIR  (cytosol)

14. (S)-ureidoglycolate amidohydrolase (decarboxylating), EC 3.5.1.116, 3.5.3.19
   CO2 + 2 NH3 + Glyoxalate → H2O + 2 H+ + Ureidoglycolate  (cytosol)

15. xanthine:NAD+ oxidoreductase, EC 1.1.1.204, 1.17.1.4
   NADH + H+ + Urate → H2O + NAD + XAN  (cytosol)

16. hypoxanthine:NAD+ oxidoreductase, EC 1.17.1.4
   NADH + H+ + XAN → H2O + NAD + HYXN  (cytosol)

17. IMP:diphosphate phospho-D-ribosyltransferase, EC 2.4.2.8
   PRPP + HYXN → PPi + H+ + IMP  (cytosol)

18. IMP:L-aspartate ligase (GDP-forming), EC 6.3.4.4
   GTP + L-Aspartate + IMP → Phosphate + GDP + 2 H+ + Adenylosuccinate  (cytosol)

19. N6-(1,2-dicarboxyethyl)AMP AMP-lyase (fumarate-forming), EC 4.3.2.2
   Adenylosuccinate → AMP + Fumarate  (cytosol)

20. XMP:pyrophosphate phosphoribosyltransferase, EC 2.4.2.22, 2.4.2.8
   PRPP + XAN → PPi + H+ + XMP  (cytosol)

21. Xanthosine-5'-phosphate:ammonia ligase (AMP-forming), EC 6.3.4.1, 6.3.5.2
   ATP + NH3 + XMP → PPi + AMP + 3 H+ + GMP  (cytosol)

22. ATP:GMP phosphotransferase, EC 2.7.4.8
   ATP + H+ + GMP → ADP + GDP  (cytosol)

23. Ribose-5-phosphate:ammonia ligase (ADP-forming), EC 6.3.4.7
   ATP + NH3 + ribose-5-phosphate → ADP + Phosphate + H+ + 5-Phosphoribosylamine  (cytosol)

24. 5-Phospho-D-ribosylamine:glycine ligase (ADP-forming), EC 6.3.4.13
   ATP + Glycine + 5-Phosphoribosylamine → ADP + Phosphate + H+ + GAR  (cytosol)

Genes: AASI_RS05155, AASI_RS06065, AASI_RS05310, AASI_RS01165, AASI_RS01315, AASI_RS02425, AASI_RS02750, AASI_RS02755, AASI_RS07485, AASI_RS03595, AASI_RS07660